EMBL GEMs Thalassospira lucentensis MCCC 1A00383 DSM 14000: TCA cycle
Organism: Thalassospira lucentensis MCCC 1A00383 DSM 14000
3 reactions and 5 genes.
The model file names no subsystems; reactions are grouped by the subsystem or pathway that their identifiers have in BiGG, VMH, KEGG or MetaCyc, so a group may be only a fragment of its pathway.

1. Pyruvate carboxylase, EC 6.4.1.1
   ATP + Bicarbonate + Pyruvate => ADP + H+ + Oxaloacetate + Phosphate  (cytosol)
   Genes: WP_022730928.1

2. Pyruvate dehydrogenase (dihydrolipoamide dehydrogenase) reversible, EC 1.8.1.4
   NAD+ + Dihydrolipoamide => H+ + NADH + Lipoamide  (cytosol)
   Genes: WP_022731744.1 or WP_022732336.1 or WP_022733831.1

3. Oxoglutarate dehydrogenase (lipoamide), EC 1.2.4.2
   2-Oxoglutarate + H+ + Lipoamide <=> CO2 + S Succinyldihydrolipoamide  (cytosol)
   Genes: WP_022731742.1

Genes: WP_022731742.1, WP_022730928.1, WP_022731744.1, WP_022732336.1, WP_022733831.1